A KEGG organism pathway
Organism: Platalea leucorodia (Eurasian spoonbill) (Eukaryotes > Animals > Birds > Pelecaniformes)
Projected from a reference pathway through KEGG orthologs, so not all of it need apply to this organism.
Only part of this genome's gene assignments is listed here.

Reaction sequence 1 (genes listed for only part of it)
(1) GMP => Guanosine. GMP + H2O <=> Guanosine + Orthophosphate (R01227, EC 3.1.3.5). Catalysed by 5'-nucleotidase: LOC309588340 (309588340), NT5C2 (309589805), NT5M (309591189), LOC309593562 (309593562), NT5C (309597412), NT5C1A (309598734), LOC309601843 (309601843), LOC309602963 (309602963).
(2) Guanosine <=> Guanine. Reaction R02147.
(3) Guanine => Xanthine. Reaction R01676.
(4) Xanthine => Urate. Xanthine + NAD+ + H2O <=> Urate + NADH + H+ (R02103, EC 1.17.1.4). Catalysed by xanthine dehydrogenase/oxidase: XDH (309587414). Alternatively: Xanthine + H2O + Oxygen <=> Urate + Hydrogen peroxide (R02107, EC 1.17.3.2). Catalysed by xanthine dehydrogenase/oxidase: XDH.

Further reactions
5-Phosphoribosylamine => 5'-Phosphoribosylglycinamide. ATP + 5-Phosphoribosylamine + Glycine <=> ADP + Orthophosphate + 5'-Phosphoribosylglycinamide (R04144, EC 6.3.4.13). Catalysed by phosphoribosylamine--glycine ligase / phosphoribosylglycinamide formyltransferase / phosphoribosylformylglycinamidine cyclo-ligase: LOC309586661 (309586661), GART (309604443).
5'-Phosphoribosylglycinamide => 5'-Phosphoribosyl-N-formylglycinamide. 10-Formyltetrahydrofolate + 5'-Phosphoribosylglycinamide <=> Tetrahydrofolate + 5'-Phosphoribosyl-N-formylglycinamide (R04325, EC 2.1.2.2). Catalysed by phosphoribosylamine--glycine ligase / phosphoribosylglycinamide formyltransferase / phosphoribosylformylglycinamidine cyclo-ligase: LOC309586661, GART.
2-(Formamido)-N1-(5'-phosphoribosyl)acetamidine => Aminoimidazole ribotide. ATP + 2-(Formamido)-N1-(5'-phosphoribosyl)acetamidine <=> ADP + Orthophosphate + Aminoimidazole ribotide (R04208, EC 6.3.3.1). Catalysed by phosphoribosylamine--glycine ligase / phosphoribosylglycinamide formyltransferase / phosphoribosylformylglycinamidine cyclo-ligase: LOC309586661, GART.
IMP => Inosine. IMP + H2O <=> Inosine + Orthophosphate (R01126, EC 3.1.3.5). Catalysed by 5'-nucleotidase: LOC309588340, NT5C2, NT5M, LOC309593562, NT5C, NT5C1A, LOC309601843, LOC309602963.
AMP => Adenosine. AMP + H2O <=> Adenosine + Orthophosphate (R00183, EC 3.1.3.5). Catalysed by 5'-nucleotidase: LOC309588340, NT5C2, NT5M, LOC309593562, NT5C, NT5C1A, LOC309601843, LOC309602963.
Hypoxanthine => Xanthine. Hypoxanthine + NAD+ + H2O <=> Xanthine + NADH + H+ (R01768, EC 1.17.1.4). Catalysed by xanthine dehydrogenase/oxidase: XDH.
Hypoxanthine => Xanthine. Hypoxanthine + Oxygen + H2O <=> Xanthine + Hydrogen peroxide (R01769, EC 1.17.3.2). Catalysed by xanthine dehydrogenase/oxidase: XDH.
IMP => N6-(1,2-Dicarboxyethyl)-AMP. GTP + IMP + L-Aspartate <=> GDP + Orthophosphate + N6-(1,2-Dicarboxyethyl)-AMP (R01135, EC 6.3.4.4). Catalysed by adenylosuccinate synthase: ADSS2 (309588542), ADSS1 (309593634).
Xanthosine 5'-phosphate => GMP. ATP + Xanthosine 5'-phosphate + Ammonia <=> AMP + Diphosphate + GMP (R01230, EC 6.3.5.2). Catalysed by GMP synthase (glutamine-hydrolysing): GMPS (309594257).
Xanthosine 5'-phosphate => GMP. ATP + Xanthosine 5'-phosphate + L-Glutamine + H2O <=> AMP + Diphosphate + GMP + L-Glutamate (R01231, EC 6.3.5.2). Catalysed by GMP synthase (glutamine-hydrolysing): GMPS.
Hypoxanthine => IMP. IMP + Diphosphate <=> Hypoxanthine + 5-Phospho-alpha-D-ribose 1-diphosphate (R01132, EC 2.4.2.8). Catalysed by hypoxanthine phosphoribosyltransferase: LOC309594293 (309594293), HPRT1 (309595680).
dAMP <=> Deoxyadenosine. dAMP + H2O <=> Deoxyadenosine + Orthophosphate (R02088, EC 3.1.3.5). Catalysed by 5'-nucleotidase: LOC309588340, NT5C2, NT5M, LOC309593562, NT5C, NT5C1A, LOC309601843, LOC309602963.
Adenine => 8-Hydroxyadenine. Adenine + NAD+ + H2O <=> 8-Hydroxyadenine + NADH + H+ (R12987, EC 1.17.1.4). Catalysed by xanthine dehydrogenase/oxidase: XDH.
8-Hydroxyadenine => 2,8-Dihydroxyadenine. 8-Hydroxyadenine + NAD+ + H2O <=> 2,8-Dihydroxyadenine + NADH + H+ (R12988, EC 1.17.1.4). Catalysed by xanthine dehydrogenase/oxidase: XDH.
8-Hydroxyadenine => 2,8-Dihydroxyadenine. 8-Hydroxyadenine + H2O + Oxygen <=> 2,8-Dihydroxyadenine + Hydrogen peroxide (R12990, EC 1.17.3.2). Catalysed by xanthine dehydrogenase/oxidase: XDH.
Adenine => 8-Hydroxyadenine. Adenine + H2O + Oxygen <=> 8-Hydroxyadenine + Hydrogen peroxide (R12989, EC 1.17.3.2). Catalysed by xanthine dehydrogenase/oxidase: XDH.
Adenosine <=> AMP. ATP + Adenosine <=> ADP + AMP (R00185, EC 2.7.1.20). Catalysed by adenosine kinase: ADK (309590258).
Xanthine => Xanthosine 5'-phosphate. Xanthosine 5'-phosphate + Diphosphate <=> Xanthine + 5-Phospho-alpha-D-ribose 1-diphosphate (R02142, EC 2.4.2.8). Catalysed by hypoxanthine phosphoribosyltransferase: LOC309594293, HPRT1.
Xanthosine 5'-phosphate => Xanthosine. Xanthosine 5'-phosphate + H2O <=> Xanthosine + Orthophosphate (R02719, EC 3.1.3.5). Catalysed by 5'-nucleotidase: LOC309588340, NT5C2, NT5M, LOC309593562, NT5C, NT5C1A, LOC309601843, LOC309602963.
ATP => AMP. ATP + H2O <=> AMP + Diphosphate (R00087, EC 3.6.1.9). Catalysed by ectonucleotide pyrophosphatase/phosphodiesterase family member 1/3: LOC309587957 (309587957), LOC309587959 (309587959).
3',5'-Cyclic AMP => AMP. 3',5'-Cyclic AMP + H2O <=> AMP (R00191, EC 3.1.4.17, 3.1.4.53). Catalysed by cAMP-specific phosphodiesterase 4: PDE4B (309591626), PDE4C (309599434), LOC309601869 (309601869), LOC309602828 (309602828); calcium/calmodulin-dependent 3',5'-cyclic nucleotide phosphodiesterase: PDE1A (309591770), PDE1C (309594709), PDE1B (309600226).
GMP => IMP. IMP + Ammonia + NADP+ <=> GMP + NADPH + H+ (R01134, EC 1.7.1.7). Catalysed by GMP reductase: GMPR (309596892).
Guanine => GMP. GMP + Diphosphate <=> Guanine + 5-Phospho-alpha-D-ribose 1-diphosphate (R01229, EC 2.4.2.8). Catalysed by hypoxanthine phosphoribosyltransferase: LOC309594293, HPRT1.
dGMP <=> Deoxyguanosine. dGMP + H2O <=> Deoxyguanosine + Orthophosphate (R01968, EC 3.1.3.5). Catalysed by 5'-nucleotidase: LOC309588340, NT5C2, NT5M, LOC309593562, NT5C, NT5C1A, LOC309601843, LOC309602963.
GTP => GMP. GTP + H2O <=> GMP + Diphosphate (R00426, EC 3.6.1.9). Catalysed by ectonucleotide pyrophosphatase/phosphodiesterase family member 1/3: LOC309587957, LOC309587959.
GTP => 3',5'-Cyclic GMP. GTP <=> 3',5'-Cyclic GMP + Diphosphate (R00434, EC 4.6.1.2). Catalysed by heat-stable enterotoxin receptor: GUCY2C (309590281).
3',5'-Cyclic GMP => GMP. 3',5'-Cyclic GMP + H2O <=> GMP (R01234, EC 3.1.4.17, 3.1.4.35). Catalysed by calcium/calmodulin-dependent 3',5'-cyclic nucleotide phosphodiesterase: PDE1A, PDE1C, PDE1B; rod cGMP-specific 3',5'-cyclic phosphodiesterase subunit beta: PDE6B (309603063); cone cGMP-specific 3',5'-cyclic phosphodiesterase subunit alpha': PDE6C (309589628); retinal rod rhodopsin-sensitive cGMP 3',5'-cyclic phosphodiesterase subunit delta: PDE6D (309594002); retinal cone rhodopsin-sensitive cGMP 3',5'-cyclic phosphodiesterase subunit gamma: PDE6H (309589115); cGMP-specific 3',5'-cyclic phosphodiesterase: PDE5A (309591884).
P1,P3-Bis(5'-adenosyl) triphosphate => ADP. P1,P3-Bis(5'-adenosyl) triphosphate + H2O <=> ADP + AMP (R00187, EC 3.6.1.29). Catalysed by bis(5'-adenosyl)-triphosphatase: FHIT (309595307).
ADP-ribose => D-Ribose 5-phosphate. ADP-ribose + H2O <=> AMP + D-Ribose 5-phosphate (R01054, EC 3.6.1.13). Catalysed by ADP-ribose diphosphatase / 8-oxo-dGDP phosphatase / ADP-D-ribose pyrophosphorylase: NUDT5 (309590055).
alpha-D-Ribose 1-phosphate <=> D-Ribose 5-phosphate (R01057, EC 5.4.2.2). Catalysed by phosphoglucomutase: PGM1 (309590526).

This pathway is Purine metabolism - Platalea leucorodia (Eurasian spoonbill).
KEGG pathway plec00230
Class: Metabolism > Nucleotide metabolism

Modules complete in this genome
Adenine ribonucleotide biosynthesis, IMP => ADP,ATP (M00049)
